Efferocytosis - Thiomicrorhabdus lithotrophica
KEGG pathway tlh04148
Organism: Thiomicrorhabdus lithotrophica (Prokaryotes > Bacteria > other Gammaproteobacteria > Thiomicrorhabdus)
Projected from a reference pathway through KEGG orthologs, so not all of it need apply to this organism.
Class: Cellular Processes > Transport and catabolism

[Genes]
NR989_01690: type III PLP-dependent enzyme [K01581; EC 4.1.1.17]
petA (NR989_02855): ubiquinol-cytochrome c reductase iron-sulfur subunit [K00411; EC 7.1.1.8]
